Protein modification > glycosylation > N-linked glycosylation > dolichol-phosphate-linked oligosaccharide precursor assembly
Saccharum spontaneum, MapMan bin assignment (PLAZA 5.0)

Identifier: 18.1.1.4
Parent bin: Protein modification > glycosylation > N-linked glycosylation
Child terms with annotated genes: Protein modification > glycosylation > N-linked glycosylation > dolichol-phosphate-linked oligosaccharide precursor assembly > UDP-N-acetylglucosamine-phosphate transferase (ALG7) (3); Protein modification > glycosylation > N-linked glycosylation > dolichol-phosphate-linked oligosaccharide precursor assembly > alpha-1,2 glucosyltransferase (ALG10) (8); Protein modification > glycosylation > N-linked glycosylation > dolichol-phosphate-linked oligosaccharide precursor assembly > flippase (RFT1) (2); Protein modification > glycosylation > N-linked glycosylation > dolichol-phosphate-linked oligosaccharide precursor assembly > ALG13-ALG14 UDP-N-acetylglucosamine transferase heterodimer (14); Protein modification > glycosylation > N-linked glycosylation > dolichol-phosphate-linked oligosaccharide precursor assembly > beta-1,4-mannosyl-transferase (ALG1) (3); Protein modification > glycosylation > N-linked glycosylation > dolichol-phosphate-linked oligosaccharide precursor assembly > alpha-1,3/1,6-mannosyltransferase (ALG2) (3); Protein modification > glycosylation > N-linked glycosylation > dolichol-phosphate-linked oligosaccharide precursor assembly > alpha-1,2-mannosyltransferase (ALG11) (6); Protein modification > glycosylation > N-linked glycosylation > dolichol-phosphate-linked oligosaccharide precursor assembly > alpha-1,6 mannosyltransferase (ALG12) (5); Protein modification > glycosylation > N-linked glycosylation > dolichol-phosphate-linked oligosaccharide precursor assembly > alpha-1,3-mannosyltransferase (ALG3) (3); Protein modification > glycosylation > N-linked glycosylation > dolichol-phosphate-linked oligosaccharide precursor assembly > alpha-1,2-mannosyltransferase (ALG9) (3); Protein modification > glycosylation > N-linked glycosylation > dolichol-phosphate-linked oligosaccharide precursor assembly > alpha-1,3-glucosyltransferase (ALG6) (2)

Protein modification > glycosylation > N-linked glycosylation > dolichol-phosphate-linked oligosaccharide precursor assembly > UDP-N-acetylglucosamine-phosphate transferase (ALG7) (3):
Sspon.02G0046660-2D, Sspon.02G0001680-1A, Sspon.02G0046660-1C

Protein modification > glycosylation > N-linked glycosylation > dolichol-phosphate-linked oligosaccharide precursor assembly > alpha-1,2 glucosyltransferase (ALG10) (8):
- Sspon.05G0007580-1A
- Sspon.05G0007580-2B
- Sspon.05G0007580-3D
- Sspon.07G0001890-1A
- Sspon.07G0001890-1P
- Sspon.07G0001890-2B
- Sspon.07G0001890-3C
- Sspon.07G0001890-4D

Protein modification > glycosylation > N-linked glycosylation > dolichol-phosphate-linked oligosaccharide precursor assembly > flippase (RFT1) (2):
Sspon.02G0007540-1A, Sspon.02G0007540-3C

Protein modification > glycosylation > N-linked glycosylation > dolichol-phosphate-linked oligosaccharide precursor assembly > ALG13-ALG14 UDP-N-acetylglucosamine transferase heterodimer (14):
Sspon.07G0029380-1B, Sspon.07G0019410-1A, Sspon.04G0012510-3C, Sspon.02G0044440-1B, Sspon.07G0029390-1B, Sspon.02G0044440-2C, Sspon.07G0017530-3C, Sspon.07G0019410-1P, Sspon.07G0019410-2C, Sspon.02G0044440-3D, Sspon.04G0012510-2B, Sspon.04G0012510-1A, Sspon.07G0017530-4D, Sspon.07G0017530-1A

Protein modification > glycosylation > N-linked glycosylation > dolichol-phosphate-linked oligosaccharide precursor assembly > beta-1,4-mannosyl-transferase (ALG1) (3):
- Sspon.01G0004430-1A
- Sspon.01G0004430-3D
- Sspon.01G0004430-2C

Protein modification > glycosylation > N-linked glycosylation > dolichol-phosphate-linked oligosaccharide precursor assembly > alpha-1,3/1,6-mannosyltransferase (ALG2) (3):
Sspon.05G0004380-3D Sspon.05G0004380-2B Sspon.05G0004380-1A

Protein modification > glycosylation > N-linked glycosylation > dolichol-phosphate-linked oligosaccharide precursor assembly > alpha-1,2-mannosyltransferase (ALG11) (6):
Sspon.02G0029890-1A Sspon.02G0029890-1P Sspon.02G0029890-2B Sspon.02G0029890-3C Sspon.02G0029900-1A Sspon.02G0029900-2C

Protein modification > glycosylation > N-linked glycosylation > dolichol-phosphate-linked oligosaccharide precursor assembly > alpha-1,6 mannosyltransferase (ALG12) (5):
- Sspon.05G0006020-1P
- Sspon.05G0006020-1A
- Sspon.05G0006020-2B
- Sspon.05G0006020-4D
- Sspon.05G0006020-3C

Protein modification > glycosylation > N-linked glycosylation > dolichol-phosphate-linked oligosaccharide precursor assembly > alpha-1,3-mannosyltransferase (ALG3) (3):
- Sspon.03G0018490-1A
- Sspon.03G0018490-2C
- Sspon.03G0043870-2D

Protein modification > glycosylation > N-linked glycosylation > dolichol-phosphate-linked oligosaccharide precursor assembly > alpha-1,2-mannosyltransferase (ALG9) (3):
Sspon.03G0023730-1A Sspon.03G0023740-1A Sspon.03G0023730-2C

Protein modification > glycosylation > N-linked glycosylation > dolichol-phosphate-linked oligosaccharide precursor assembly > alpha-1,3-glucosyltransferase (ALG6) (2):
Sspon.01G0008760-1A, Sspon.01G0008760-3D
